PEQU_04805 targets
Phalaenopsis equestris, PlantRegMap

Genes with the motif in their promoter (848):
PEQU_00062, PEQU_00068, PEQU_00151, PEQU_00208, PEQU_00223, PEQU_00531, PEQU_00548, PEQU_00569, PEQU_00588, PEQU_00589, PEQU_00597, PEQU_00601, PEQU_00656, PEQU_00701, PEQU_00747, PEQU_00783, PEQU_00846, PEQU_00864, PEQU_00913, PEQU_00919, PEQU_00920, PEQU_00923, PEQU_00927, PEQU_00930, PEQU_00949,
PEQU_00965, PEQU_01049, PEQU_01121, PEQU_01204, PEQU_01236, PEQU_01237, PEQU_01240, PEQU_01320, PEQU_01356, PEQU_01404, PEQU_01418, PEQU_01449, PEQU_01469, PEQU_01569, PEQU_01570, PEQU_01616, PEQU_01749, PEQU_01756, PEQU_01889, PEQU_01898, PEQU_01974, PEQU_01982, PEQU_01984, PEQU_01992, PEQU_02025,
PEQU_02033, PEQU_02067, PEQU_02072, PEQU_02077, PEQU_02116, PEQU_02442, PEQU_02443, PEQU_02449, PEQU_02540, PEQU_02601, PEQU_02608, PEQU_02619, PEQU_02639, PEQU_02644, PEQU_02830, PEQU_02836, PEQU_02873, PEQU_02880, PEQU_02927, PEQU_02939, PEQU_03144, PEQU_03171, PEQU_03184, PEQU_03190, PEQU_03217,
PEQU_03272, PEQU_03395, PEQU_03396, PEQU_03400, PEQU_03412, PEQU_03450, PEQU_03454, PEQU_03534, PEQU_03537, PEQU_03559, PEQU_03598, PEQU_03617, PEQU_03640, PEQU_03646, PEQU_03677, PEQU_03746, PEQU_03762, PEQU_03791, PEQU_03879, PEQU_03882, PEQU_03888, PEQU_03982, PEQU_03983, PEQU_04002, PEQU_04014,
PEQU_04015, PEQU_04055, PEQU_04162, PEQU_04164, PEQU_04184, PEQU_04185, PEQU_04203, PEQU_04219, PEQU_04223, PEQU_04275, PEQU_04286, PEQU_04288, PEQU_04290, PEQU_04307, PEQU_04310, PEQU_04311, PEQU_04333, PEQU_04353, PEQU_04381, PEQU_04436, PEQU_04437, PEQU_04477, PEQU_04485, PEQU_04547, PEQU_04594,
PEQU_04599, PEQU_04633, PEQU_04644, PEQU_04782, PEQU_04804, PEQU_04819, PEQU_04873, PEQU_04876, PEQU_04970, PEQU_04999, PEQU_05043, PEQU_05074, PEQU_05110, PEQU_05162, PEQU_05255, PEQU_05275, PEQU_05294, PEQU_05336, PEQU_05337, PEQU_05435, PEQU_05486, PEQU_05493, PEQU_05522, PEQU_05584, PEQU_05614,
PEQU_05637, PEQU_05686, PEQU_05761, PEQU_05802, PEQU_05878, PEQU_05885, PEQU_05896, PEQU_05926, PEQU_05961, PEQU_06013, PEQU_06014, PEQU_06056, PEQU_06111, PEQU_06168, PEQU_06220, PEQU_06241, PEQU_06253, PEQU_06289, PEQU_06290, PEQU_06326, PEQU_06342, PEQU_06350, PEQU_06363, PEQU_06386, PEQU_06447,
PEQU_06475, PEQU_06595, PEQU_06649, PEQU_06718, PEQU_06741, PEQU_06800, PEQU_06837, PEQU_06920, PEQU_06991, PEQU_07014, PEQU_07053, PEQU_07056, PEQU_07116, PEQU_07120, PEQU_07207, PEQU_07243, PEQU_07255, PEQU_07257, PEQU_07261, PEQU_07424, PEQU_07448, PEQU_07458, PEQU_07463, PEQU_07532, PEQU_07581,
PEQU_07642, PEQU_07670, PEQU_07695, PEQU_07727, PEQU_07806, PEQU_07872, PEQU_07881, PEQU_07889, PEQU_08093, PEQU_08127, PEQU_08147, PEQU_08174, PEQU_08209, PEQU_08340, PEQU_08385, PEQU_08538, PEQU_08582, PEQU_08585, PEQU_08593, PEQU_08596, PEQU_08613, PEQU_08680, PEQU_08685, PEQU_08708, PEQU_08714,
PEQU_08722, PEQU_08762, PEQU_08767, PEQU_08788, PEQU_08838, PEQU_08889, PEQU_08931, PEQU_08996, PEQU_09006, PEQU_09085, PEQU_09088, PEQU_09122, PEQU_09164, PEQU_09179, PEQU_09196, PEQU_09222, PEQU_09276, PEQU_09284, PEQU_09296, PEQU_09344, PEQU_09355, PEQU_09477, PEQU_09516, PEQU_09547, PEQU_09565,
PEQU_09600, PEQU_09644, PEQU_09666, PEQU_09963, PEQU_10097, PEQU_10109, PEQU_10120, PEQU_10128, PEQU_10139, PEQU_10217, PEQU_10324, PEQU_10370, PEQU_10394, PEQU_10413, PEQU_10422, PEQU_10439, PEQU_10488, PEQU_10580, PEQU_10589, PEQU_10606, PEQU_10653, PEQU_10752, PEQU_10855, PEQU_10907, PEQU_10973,
PEQU_11013, PEQU_11032, PEQU_11035, PEQU_11149, PEQU_11150, PEQU_11198, PEQU_11242, PEQU_11244, PEQU_11285, PEQU_11341, PEQU_11347, PEQU_11388, PEQU_11395, PEQU_11410, PEQU_11426, PEQU_11436, PEQU_11488, PEQU_11502, PEQU_11532, PEQU_11563, PEQU_11578, PEQU_11600, PEQU_11624, PEQU_11630, PEQU_11644,
PEQU_11653, PEQU_11692, PEQU_11798, PEQU_11893, PEQU_11920, PEQU_11968, PEQU_11979, PEQU_12164, PEQU_12207, PEQU_12223, PEQU_12224, PEQU_12267, PEQU_12288, PEQU_12327, PEQU_12382, PEQU_12465, PEQU_12476, PEQU_12485, PEQU_12512, PEQU_12520, PEQU_12616, PEQU_12622, PEQU_12638, PEQU_12657, PEQU_12679,
PEQU_12864, PEQU_12908, PEQU_12932, PEQU_12976, PEQU_13016, PEQU_13023, PEQU_13028, PEQU_13073, PEQU_13088, PEQU_13091, PEQU_13198, PEQU_13210, PEQU_13213, PEQU_13216, PEQU_13221, PEQU_13390, PEQU_13447, PEQU_13530, PEQU_13769, PEQU_13822, PEQU_13823, PEQU_13902, PEQU_13906, PEQU_13958, PEQU_13995,
PEQU_14054, PEQU_14061, PEQU_14063, PEQU_14126, PEQU_14199, PEQU_14238, PEQU_14240, PEQU_14241, PEQU_14254, PEQU_14372, PEQU_14415, PEQU_14417, PEQU_14424, PEQU_14500, PEQU_14569, PEQU_14602, PEQU_14647, PEQU_14677, PEQU_14758, PEQU_14889, PEQU_14916, PEQU_14932, PEQU_15047, PEQU_15085, PEQU_15093,
PEQU_15156, PEQU_15172, PEQU_15262, PEQU_15295, PEQU_15323, PEQU_15431, PEQU_15457, PEQU_15474, PEQU_15491, PEQU_15514, PEQU_15517, PEQU_15518, PEQU_15639, PEQU_15666, PEQU_15705, PEQU_15727, PEQU_15748, PEQU_15760, PEQU_15770, PEQU_15792, PEQU_15836, PEQU_15871, PEQU_15887, PEQU_15890, PEQU_15914,
PEQU_15985, PEQU_16042, PEQU_16079, PEQU_16083, PEQU_16107, PEQU_16167, PEQU_16181, PEQU_16183, PEQU_16258, PEQU_16266, PEQU_16291, PEQU_16292, PEQU_16336, PEQU_16378, PEQU_16447, PEQU_16525, PEQU_16647, PEQU_16672, PEQU_16804, PEQU_16870, PEQU_16978, PEQU_17026, PEQU_17034, PEQU_17115, PEQU_17132,
PEQU_17171, PEQU_17224, PEQU_17234, PEQU_17265, PEQU_17385, PEQU_17410, PEQU_17485, PEQU_17487, PEQU_17577, PEQU_17585, PEQU_17587, PEQU_17593, PEQU_17611, PEQU_17650, PEQU_17651, PEQU_17667, PEQU_17766, PEQU_17922, PEQU_17929, PEQU_17983, PEQU_17984, PEQU_17994, PEQU_18040, PEQU_18059, PEQU_18109,
PEQU_18128, PEQU_18161, PEQU_18283, PEQU_18332, PEQU_18338, PEQU_18350, PEQU_18361, PEQU_18407, PEQU_18501, PEQU_18555, PEQU_18559, PEQU_18674, PEQU_18751, PEQU_18813, PEQU_18883, PEQU_18919, PEQU_18925, PEQU_18928, PEQU_18976, PEQU_18983, PEQU_19012, PEQU_19076, PEQU_19132, PEQU_19142, PEQU_19151,
PEQU_19161, PEQU_19179, PEQU_19212, PEQU_19343, PEQU_19346, PEQU_19349, PEQU_19350, PEQU_19523, PEQU_19560, PEQU_19669, PEQU_19677, PEQU_19724, PEQU_19772, PEQU_19777, PEQU_19841, PEQU_20059, PEQU_20060, PEQU_20062, PEQU_20149, PEQU_20153, PEQU_20399, PEQU_20434, PEQU_20469, PEQU_20570, PEQU_20617,
PEQU_20659, PEQU_20776, PEQU_20787, PEQU_20807, PEQU_20911, PEQU_20921, PEQU_20924, PEQU_21050, PEQU_21105, PEQU_21106, PEQU_21109, PEQU_21117, PEQU_21169, PEQU_21170, PEQU_21255, PEQU_21311, PEQU_21475, PEQU_21481, PEQU_21662, PEQU_21885, PEQU_22020, PEQU_22097, PEQU_22171, PEQU_22243, PEQU_22287,
PEQU_22371, PEQU_22423, PEQU_22429, PEQU_22458, PEQU_22471, PEQU_22561, PEQU_22585, PEQU_22683, PEQU_22701, PEQU_22739, PEQU_22899, PEQU_22968, PEQU_23031, PEQU_23050, PEQU_23089, PEQU_23217, PEQU_23374, PEQU_23644, PEQU_23668, PEQU_23799, PEQU_23811, PEQU_23933, PEQU_23970, PEQU_24096, PEQU_24108,
PEQU_24144, PEQU_24267, PEQU_24299, PEQU_24306, PEQU_24374, PEQU_24469, PEQU_24547, PEQU_24594, PEQU_24713, PEQU_24758, PEQU_24796, PEQU_24839, PEQU_24847, PEQU_24980, PEQU_24990, PEQU_25025, PEQU_25038, PEQU_25050, PEQU_25157, PEQU_25165, PEQU_25201, PEQU_25242, PEQU_25250, PEQU_25267, PEQU_25346,
PEQU_25531, PEQU_25667, PEQU_25767, PEQU_25771, PEQU_25820, PEQU_25830, PEQU_25851, PEQU_26115, PEQU_26180, PEQU_26310, PEQU_26411, PEQU_26432, PEQU_26826, PEQU_26828, PEQU_26847, PEQU_27038, PEQU_27093, PEQU_27101, PEQU_27104, PEQU_27170, PEQU_27175, PEQU_27191, PEQU_27198, PEQU_27278, PEQU_27315,
PEQU_27319, PEQU_27322, PEQU_27398, PEQU_27403, PEQU_27449, PEQU_27654, PEQU_27681, PEQU_27695, PEQU_27831, PEQU_27832, PEQU_27836, PEQU_27923, PEQU_27976, PEQU_28034, PEQU_28072, PEQU_28116, PEQU_28214, PEQU_28231, PEQU_28315, PEQU_28333, PEQU_28363, PEQU_28407, PEQU_28412, PEQU_28489, PEQU_28516,
PEQU_28611, PEQU_28649, PEQU_28657, PEQU_28668, PEQU_28687, PEQU_28702, PEQU_28703, PEQU_28733, PEQU_28762, PEQU_28852, PEQU_28868, PEQU_28880, PEQU_28938, PEQU_28947, PEQU_28957, PEQU_29061, PEQU_29087, PEQU_29148, PEQU_29156, PEQU_29243, PEQU_29255, PEQU_29256, PEQU_29258, PEQU_29264, PEQU_29274,
PEQU_29540, PEQU_29548, PEQU_29886, PEQU_29894, PEQU_29929, PEQU_29969, PEQU_30088, PEQU_30089, PEQU_30090, PEQU_30097, PEQU_30138, PEQU_30156, PEQU_30173, PEQU_30196, PEQU_30285, PEQU_30315, PEQU_30331, PEQU_30355, PEQU_30371, PEQU_30418, PEQU_30582, PEQU_30708, PEQU_30748, PEQU_30802, PEQU_30856,
PEQU_30871, PEQU_30888, PEQU_30905, PEQU_30906, PEQU_30918, PEQU_30982, PEQU_30989, PEQU_31170, PEQU_31237, PEQU_31242, PEQU_31374, PEQU_31388, PEQU_31427, PEQU_31430, PEQU_31463, PEQU_31581, PEQU_31674, PEQU_31721, PEQU_31728, PEQU_31763, PEQU_31765, PEQU_32060, PEQU_32114, PEQU_32179, PEQU_32278,
PEQU_32393, PEQU_32396, PEQU_32673, PEQU_32674, PEQU_32841, PEQU_32842, PEQU_33007, PEQU_33251, PEQU_33257, PEQU_33317, PEQU_33383, PEQU_33395, PEQU_33397, PEQU_33447, PEQU_33452, PEQU_33463, PEQU_33507, PEQU_33672, PEQU_33832, PEQU_33888, PEQU_33913, PEQU_33996, PEQU_34017, PEQU_34089, PEQU_34109,
PEQU_34181, PEQU_34215, PEQU_34225, PEQU_34273, PEQU_34443, PEQU_34695, PEQU_34770, PEQU_34844, PEQU_34880, PEQU_34918, PEQU_34933, PEQU_35082, PEQU_35099, PEQU_35491, PEQU_35580, PEQU_35591, PEQU_35633, PEQU_35670, PEQU_35678, PEQU_35785, PEQU_35791, PEQU_35794, PEQU_35842, PEQU_35844, PEQU_35878,
PEQU_35931, PEQU_35932, PEQU_35935, PEQU_35963, PEQU_36075, PEQU_36324, PEQU_36476, PEQU_36567, PEQU_36617, PEQU_36629, PEQU_36710, PEQU_36712, PEQU_36713, PEQU_36800, PEQU_36803, PEQU_36878, PEQU_36888, PEQU_36890, PEQU_36904, PEQU_36905, PEQU_37021, PEQU_37039, PEQU_37084, PEQU_37246, PEQU_37285,
PEQU_37452, PEQU_37627, PEQU_37688, PEQU_37743, PEQU_37757, PEQU_37772, PEQU_37824, PEQU_37887, PEQU_38144, PEQU_38159, PEQU_38217, PEQU_38370, PEQU_38451, PEQU_38505, PEQU_38573, PEQU_38629, PEQU_38682, PEQU_38773, PEQU_38790, PEQU_38809, PEQU_39078, PEQU_39122, PEQU_39143, PEQU_39201, PEQU_39232,
PEQU_39250, PEQU_39253, PEQU_39375, PEQU_39378, PEQU_39383, PEQU_39400, PEQU_39421, PEQU_39461, PEQU_39586, PEQU_39607, PEQU_39791, PEQU_39814, PEQU_39816, PEQU_39924, PEQU_39955, PEQU_40302, PEQU_40333, PEQU_40362, PEQU_40368, PEQU_40481, PEQU_40574, PEQU_40684, PEQU_40753, PEQU_40758, PEQU_40767,
PEQU_40783, PEQU_40816, PEQU_40830, PEQU_40858, PEQU_40916, PEQU_40981, PEQU_41083, PEQU_41128, PEQU_41202, PEQU_41385, PEQU_41393, PEQU_41461, PEQU_41559, PEQU_41577, PEQU_41752, PEQU_42123, PEQU_42146, PEQU_42159, PEQU_42166, PEQU_42169, PEQU_42212, PEQU_42260, PEQU_42269
